L-alanine degradation via transaminase pathway in Neohortaea acidophila

Class: Amino-acid degradation. Proteins placed by automatic annotation (unreviewed entries).

Other members. Genes: BDY17DRAFT_248173 (A0A6A6PZ73)
